One subsystem of 2259134.3 (emmamglass/PATHGENN), a genome-scale metabolic model of Sutterella megalosphaeroides: 7 reactions and 6 genes.
The model file names no subsystems; reactions are grouped by the subsystem or pathway that their identifiers have in BiGG, VMH, KEGG or MetaCyc, so a group may be only a fragment of its pathway.
Identifiers like boz:DBV39_08730 are KEGG genes, often of other species, which seem to stand in for this genome's matching genes.

reaction | equation | compartment | EC | gene rule | PMID
Butanoyl-CoA:oxygen 2-oxidoreductase | Butyryl-CoA + FAD ⇌ Crotonyl-CoA + FADH2 | cytosol | 1.3.3.6, 1.3.8.1, 1.3.99.- | boz:DBV39_08730 or fnu:FN1424 | -
Probable Enoyl-Coa Hydratase/Isomerase | H2O + Crotonyl-CoA ⇌ (S)-3-Hydroxybutyryl-CoA | cytosol | 4.2.1.-, 4.2.1.17, 4.2.1.55 | rav:AAT18_02535 | -
Lauroyl-CoA:(acceptor) 2,3-oxidoreductase | (2E)-Dodecenoyl-CoA + FADH2 → Lauroyl-CoA + FAD | cytosol | 1.3.3.6, 1.3.99.-, 1.3.99.13 | boz:DBV39_08730 | -
Octanoyl-CoA:oxygen 2-oxidoreductase | (2E)-Octenoyl-CoA + FADH2 → Octanoyl-CoA + FAD | cytosol | 1.3.3.6, 1.3.99.-, 1.3.99.13 | boz:DBV39_08730 | -
Decanoyl-CoA:(acceptor) 2,3-oxidoreductase | (2E)-Decenoyl-CoA + FADH2 → Decanoyl-CoA + FAD | cytosol | 1.3.3.6, 1.3.99.-, 1.3.99.13 | boz:DBV39_08730 | -
primary_alcohol:NAD+ oxidoreductase | 1-Alcohol + NAD ⇌ RCHO + NADH + H+ | cytosol | 1.1.1.1, 1.1.1.71 | bpw:WESB_2104 or abut:Ami103574_05030 | -
Aldehyde:NAD+ oxidoreductase | H2O + NAD + RCHO ⇌ Fatty acid + NADH + 2 H+ | cytosol | 1.2.1.3, 1.2.1.5 | sutt:SUTMEG_12740 | -

Genes: boz:DBV39_08730, fnu:FN1424, bpw:WESB_2104, abut:Ami103574_05030, sutt:SUTMEG_12740, rav:AAT18_02535

Subsystem: Fatty Acid Degradation